Organism: Castanea mollissima
Source: PlantRegMap (part 15 of 17)

Genes with the motif in their promoter, continued:
maker-scaffold09681-snap-gene-0.3, maker-scaffold09686-augustus-gene-0.5, maker-scaffold09688-snap-gene-0.7, maker-scaffold09695-snap-gene-0.4, maker-scaffold09706-augustus-gene-0.3, maker-scaffold09716-snap-gene-0.6, maker-scaffold09721-snap-gene-0.11, maker-scaffold09726-augustus-gene-0.10, maker-scaffold09737-snap-gene-0.12, maker-scaffold09738-snap-gene-0.10, maker-scaffold09783-snap-gene-0.9, maker-scaffold09796-augustus-gene-0.6, maker-scaffold09823-augustus-gene-0.10, maker-scaffold09824-snap-gene-0.5, maker-scaffold09831-snap-gene-0.9, maker-scaffold09837-augustus-gene-0.14, maker-scaffold09846-augustus-gene-0.19, maker-scaffold09852-snap-gene-0.10, maker-scaffold09858-augustus-gene-0.10, maker-scaffold09862-snap-gene-0.8, maker-scaffold09863-snap-gene-0.11, maker-scaffold09864-augustus-gene-0.7, maker-scaffold09872-snap-gene-0.10, maker-scaffold09889-snap-gene-0.10, maker-scaffold09890-snap-gene-0.9,
maker-scaffold09895-snap-gene-0.6, maker-scaffold09896-snap-gene-0.11, maker-scaffold09901-snap-gene-0.9, maker-scaffold09905-augustus-gene-0.4, maker-scaffold09912-augustus-gene-0.6, maker-scaffold09920-augustus-gene-0.8, maker-scaffold09932-augustus-gene-0.4, maker-scaffold09933-snap-gene-0.11, maker-scaffold09935-augustus-gene-0.7, maker-scaffold09939-snap-gene-0.12, maker-scaffold09955-snap-gene-0.9, maker-scaffold09957-snap-gene-0.27, maker-scaffold09965-augustus-gene-0.5, maker-scaffold09972-augustus-gene-0.4, maker-scaffold09975-snap-gene-0.9, maker-scaffold09989-snap-gene-0.5, maker-scaffold09991-augustus-gene-0.6, maker-scaffold09997-snap-gene-0.7, maker-scaffold10003-augustus-gene-0.12, maker-scaffold10014-snap-gene-0.12, maker-scaffold10020-augustus-gene-0.8, maker-scaffold10020-augustus-gene-0.9, maker-scaffold10038-augustus-gene-0.10, maker-scaffold10041-augustus-gene-0.11, maker-scaffold10042-augustus-gene-0.8,
maker-scaffold10066-augustus-gene-0.4, maker-scaffold10073-augustus-gene-0.10, maker-scaffold10082-augustus-gene-0.8, maker-scaffold10099-snap-gene-0.9, maker-scaffold10102-snap-gene-0.9, maker-scaffold10104-augustus-gene-0.8, maker-scaffold10113-augustus-gene-0.5, maker-scaffold10122-augustus-gene-0.2, maker-scaffold10144-snap-gene-0.8, maker-scaffold10158-snap-gene-0.16, maker-scaffold10162-snap-gene-0.14, maker-scaffold10170-snap-gene-0.6, maker-scaffold10175-augustus-gene-0.8, maker-scaffold10175-snap-gene-0.9, maker-scaffold10180-snap-gene-0.8, maker-scaffold10184-snap-gene-0.10, maker-scaffold10187-snap-gene-0.9, maker-scaffold10196-augustus-gene-0.14, maker-scaffold10197-snap-gene-0.10, maker-scaffold10200-snap-gene-0.5, maker-scaffold10206-snap-gene-0.7, maker-scaffold10220-snap-gene-0.9, maker-scaffold10229-snap-gene-0.6, maker-scaffold10233-augustus-gene-0.8, maker-scaffold10241-augustus-gene-0.12,
maker-scaffold10241-snap-gene-0.15, maker-scaffold10248-snap-gene-0.5, maker-scaffold10252-augustus-gene-0.5, maker-scaffold10273-snap-gene-0.8, maker-scaffold10296-augustus-gene-0.6, maker-scaffold10300-snap-gene-0.7, maker-scaffold10301-snap-gene-0.7, maker-scaffold10303-snap-gene-0.12, maker-scaffold10305-augustus-gene-0.10, maker-scaffold10313-augustus-gene-0.4, maker-scaffold10314-snap-gene-0.14, maker-scaffold10324-augustus-gene-0.6, maker-scaffold10325-augustus-gene-0.4, maker-scaffold10332-augustus-gene-0.9, maker-scaffold10334-augustus-gene-0.4, maker-scaffold10336-snap-gene-0.14, maker-scaffold10344-augustus-gene-0.7, maker-scaffold10351-augustus-gene-0.13, maker-scaffold10360-snap-gene-0.13, maker-scaffold10367-snap-gene-0.10, maker-scaffold10369-augustus-gene-0.6, maker-scaffold10377-augustus-gene-0.9, maker-scaffold10389-snap-gene-0.9, maker-scaffold10412-snap-gene-0.7, maker-scaffold10417-snap-gene-0.8,
maker-scaffold10418-augustus-gene-0.4, maker-scaffold10423-snap-gene-0.7, maker-scaffold10426-snap-gene-0.8, maker-scaffold10447-snap-gene-0.12, maker-scaffold10456-augustus-gene-0.11, maker-scaffold10456-augustus-gene-0.12, maker-scaffold10456-snap-gene-0.13, maker-scaffold10460-snap-gene-0.13, maker-scaffold10486-augustus-gene-0.9, maker-scaffold10487-snap-gene-0.4, maker-scaffold10493-augustus-gene-0.8, maker-scaffold10493-augustus-gene-0.9, maker-scaffold10502-snap-gene-0.11, maker-scaffold10504-snap-gene-0.8, maker-scaffold10518-augustus-gene-0.11, maker-scaffold10530-snap-gene-0.6, maker-scaffold10539-snap-gene-0.6, maker-scaffold10543-augustus-gene-0.9, maker-scaffold10544-augustus-gene-0.3, maker-scaffold10550-snap-gene-0.7, maker-scaffold10569-augustus-gene-0.6, maker-scaffold10580-augustus-gene-0.8, maker-scaffold10580-snap-gene-0.12, maker-scaffold10585-snap-gene-0.8, maker-scaffold10591-augustus-gene-0.10,
maker-scaffold10596-snap-gene-0.8, maker-scaffold10603-snap-gene-0.10, maker-scaffold10617-augustus-gene-0.7, maker-scaffold10619-snap-gene-0.11, maker-scaffold10620-snap-gene-0.5, maker-scaffold10626-augustus-gene-0.2, maker-scaffold10628-snap-gene-0.6, maker-scaffold10629-augustus-gene-0.8, maker-scaffold10632-augustus-gene-0.5, maker-scaffold10633-augustus-gene-0.4, maker-scaffold10638-augustus-gene-0.10, maker-scaffold10639-augustus-gene-0.8, maker-scaffold10640-snap-gene-0.16, maker-scaffold10653-snap-gene-0.14, maker-scaffold10662-snap-gene-0.12, maker-scaffold10666-snap-gene-0.5, maker-scaffold10671-augustus-gene-0.5, maker-scaffold10673-augustus-gene-0.11, maker-scaffold10681-augustus-gene-0.8, maker-scaffold10686-snap-gene-0.10, maker-scaffold10689-augustus-gene-0.6, maker-scaffold10689-snap-gene-0.7, maker-scaffold10692-snap-gene-0.12, maker-scaffold10697-snap-gene-0.6, maker-scaffold10700-augustus-gene-0.4,
maker-scaffold10702-snap-gene-0.6, maker-scaffold10709-augustus-gene-0.11, maker-scaffold10716-augustus-gene-0.6, maker-scaffold10721-snap-gene-0.12, maker-scaffold10721-snap-gene-0.13, maker-scaffold10731-augustus-gene-0.10, maker-scaffold10731-augustus-gene-0.8, maker-scaffold10735-augustus-gene-0.8, maker-scaffold10745-snap-gene-0.10, maker-scaffold10749-augustus-gene-0.5, maker-scaffold10771-augustus-gene-0.7, maker-scaffold10774-augustus-gene-0.7, maker-scaffold10775-snap-gene-0.10, maker-scaffold10779-snap-gene-0.7, maker-scaffold10787-snap-gene-0.7, maker-scaffold10789-snap-gene-0.14, maker-scaffold10798-snap-gene-0.0, maker-scaffold10799-augustus-gene-0.9, maker-scaffold10820-augustus-gene-0.6, maker-scaffold10820-snap-gene-0.7, maker-scaffold10821-augustus-gene-0.7, maker-scaffold10824-augustus-gene-0.13, maker-scaffold10836-snap-gene-0.3, maker-scaffold10840-augustus-gene-0.9, maker-scaffold10841-snap-gene-0.5,
maker-scaffold10855-snap-gene-0.11, maker-scaffold10856-augustus-gene-0.11, maker-scaffold10858-augustus-gene-0.3, maker-scaffold10879-augustus-gene-0.9, maker-scaffold10882-augustus-gene-0.4, maker-scaffold10897-snap-gene-0.13, maker-scaffold10925-augustus-gene-0.5, maker-scaffold10930-snap-gene-0.13, maker-scaffold10935-augustus-gene-0.8, maker-scaffold10972-snap-gene-0.6, maker-scaffold10976-snap-gene-0.3, maker-scaffold10981-snap-gene-0.11, maker-scaffold10986-snap-gene-0.12, maker-scaffold10988-snap-gene-0.10, maker-scaffold11000-augustus-gene-0.10, maker-scaffold11000-snap-gene-0.12, maker-scaffold11002-snap-gene-0.9, maker-scaffold11006-snap-gene-0.9, maker-scaffold11012-augustus-gene-0.4, maker-scaffold11014-snap-gene-0.12, maker-scaffold11028-augustus-gene-0.5, maker-scaffold11043-snap-gene-0.6, maker-scaffold11048-snap-gene-0.5, maker-scaffold11057-snap-gene-0.9, maker-scaffold11070-snap-gene-0.9,
maker-scaffold11084-augustus-gene-0.5, maker-scaffold11100-augustus-gene-0.10, maker-scaffold11100-augustus-gene-0.9, maker-scaffold11103-snap-gene-0.9, maker-scaffold11125-augustus-gene-0.7, maker-scaffold11142-augustus-gene-0.11, maker-scaffold11142-augustus-gene-0.12, maker-scaffold11144-augustus-gene-0.7, maker-scaffold11144-augustus-gene-0.8, maker-scaffold11149-snap-gene-0.8, maker-scaffold11152-snap-gene-0.13, maker-scaffold11154-augustus-gene-0.4, maker-scaffold11173-augustus-gene-0.6, maker-scaffold11189-snap-gene-0.14, maker-scaffold11196-augustus-gene-0.7, maker-scaffold11202-augustus-gene-0.5, maker-scaffold11217-snap-gene-0.11, maker-scaffold11223-augustus-gene-0.8, maker-scaffold11225-snap-gene-0.7, maker-scaffold11229-augustus-gene-0.6, maker-scaffold11233-snap-gene-0.10, maker-scaffold11236-snap-gene-0.10, maker-scaffold11263-augustus-gene-0.3, maker-scaffold11264-snap-gene-0.6, maker-scaffold11271-snap-gene-0.24,
maker-scaffold11273-snap-gene-0.7, maker-scaffold11281-augustus-gene-0.8, maker-scaffold11283-augustus-gene-0.9, maker-scaffold11283-snap-gene-0.13, maker-scaffold11299-augustus-gene-0.4, maker-scaffold11313-snap-gene-0.5, maker-scaffold11326-snap-gene-0.7, maker-scaffold11357-augustus-gene-0.6, maker-scaffold11365-augustus-gene-0.5, maker-scaffold11374-augustus-gene-0.4, maker-scaffold11380-snap-gene-0.9, maker-scaffold11381-augustus-gene-0.10, maker-scaffold11389-augustus-gene-0.2, maker-scaffold11410-augustus-gene-0.5, maker-scaffold11411-augustus-gene-0.3, maker-scaffold11421-augustus-gene-0.7, maker-scaffold11423-snap-gene-0.14, maker-scaffold11432-snap-gene-0.8, maker-scaffold11450-snap-gene-0.6, maker-scaffold11452-snap-gene-0.10, maker-scaffold11453-augustus-gene-0.9, maker-scaffold11466-snap-gene-0.6, maker-scaffold11474-augustus-gene-0.2, maker-scaffold11475-snap-gene-0.10, maker-scaffold11477-snap-gene-0.9,
maker-scaffold11497-augustus-gene-0.7, maker-scaffold11501-augustus-gene-0.13, maker-scaffold11511-snap-gene-0.6, maker-scaffold11517-augustus-gene-0.9, maker-scaffold11519-augustus-gene-0.3, maker-scaffold11553-augustus-gene-0.6, maker-scaffold11556-augustus-gene-0.5, maker-scaffold11556-augustus-gene-0.6, maker-scaffold11570-augustus-gene-0.6, maker-scaffold11589-augustus-gene-0.8, maker-scaffold11599-snap-gene-0.10, maker-scaffold11621-augustus-gene-0.4, maker-scaffold11638-snap-gene-0.5, maker-scaffold11642-snap-gene-0.7, maker-scaffold11651-snap-gene-0.9, maker-scaffold11652-augustus-gene-0.3, maker-scaffold11662-snap-gene-0.4, maker-scaffold11682-augustus-gene-0.11, maker-scaffold11684-snap-gene-0.7, maker-scaffold11695-augustus-gene-0.4, maker-scaffold11698-snap-gene-0.14, maker-scaffold11706-augustus-gene-0.4, maker-scaffold11711-snap-gene-0.9, maker-scaffold11713-augustus-gene-0.12, maker-scaffold11716-augustus-gene-0.7,
maker-scaffold11720-augustus-gene-0.4, maker-scaffold11746-augustus-gene-0.6, maker-scaffold11753-augustus-gene-0.10, maker-scaffold11753-augustus-gene-0.9, maker-scaffold11760-snap-gene-0.11, maker-scaffold11765-augustus-gene-0.6, maker-scaffold11775-augustus-gene-0.2, maker-scaffold11777-augustus-gene-0.6, maker-scaffold11779-augustus-gene-0.3, maker-scaffold11781-snap-gene-0.10, maker-scaffold11782-augustus-gene-0.3, maker-scaffold11783-snap-gene-0.6, maker-scaffold11798-snap-gene-0.8, maker-scaffold11801-snap-gene-0.10, maker-scaffold11808-snap-gene-0.11, maker-scaffold11816-augustus-gene-0.6, maker-scaffold11820-augustus-gene-0.10, maker-scaffold11823-snap-gene-0.7, maker-scaffold11826-augustus-gene-0.3, maker-scaffold11840-snap-gene-0.12, maker-scaffold11851-snap-gene-0.8, maker-scaffold11853-augustus-gene-0.5, maker-scaffold11863-snap-gene-0.6, maker-scaffold11868-augustus-gene-0.5, maker-scaffold11872-augustus-gene-0.6,
maker-scaffold11882-augustus-gene-0.8, maker-scaffold11883-augustus-gene-0.10, maker-scaffold11889-augustus-gene-0.12, maker-scaffold11891-augustus-gene-0.5, maker-scaffold11897-augustus-gene-0.8, maker-scaffold11897-augustus-gene-0.9, maker-scaffold11910-augustus-gene-0.13, maker-scaffold11918-augustus-gene-0.8, maker-scaffold11919-augustus-gene-0.6, maker-scaffold11921-snap-gene-0.10, maker-scaffold11921-snap-gene-0.9, maker-scaffold11928-augustus-gene-0.6, maker-scaffold11936-augustus-gene-0.9, maker-scaffold11940-snap-gene-0.6, maker-scaffold11941-snap-gene-0.5, maker-scaffold11949-snap-gene-0.5, maker-scaffold11950-snap-gene-0.10, maker-scaffold11961-snap-gene-0.11, maker-scaffold11966-snap-gene-0.5, maker-scaffold11976-augustus-gene-0.7, maker-scaffold11977-snap-gene-0.9, maker-scaffold11986-augustus-gene-0.9, maker-scaffold12013-snap-gene-0.8, maker-scaffold12038-augustus-gene-0.8, maker-scaffold12041-augustus-gene-0.11,
maker-scaffold12058-snap-gene-0.9, maker-scaffold12065-snap-gene-0.6, maker-scaffold12071-augustus-gene-0.9, maker-scaffold12087-augustus-gene-0.4, maker-scaffold12089-snap-gene-0.4, maker-scaffold12090-augustus-gene-0.4, maker-scaffold12091-augustus-gene-0.7, maker-scaffold12123-snap-gene-0.8, maker-scaffold12124-snap-gene-0.4, maker-scaffold12135-snap-gene-0.4, maker-scaffold12139-augustus-gene-0.5, maker-scaffold12151-augustus-gene-0.2, maker-scaffold12161-augustus-gene-0.3, maker-scaffold12171-augustus-gene-0.5, maker-scaffold12179-augustus-gene-0.4, maker-scaffold12191-snap-gene-0.5, maker-scaffold12201-snap-gene-0.4, maker-scaffold12205-snap-gene-0.7, maker-scaffold12227-augustus-gene-0.9, maker-scaffold12229-augustus-gene-0.6, maker-scaffold12236-snap-gene-0.6, maker-scaffold12242-snap-gene-0.7, maker-scaffold12247-augustus-gene-0.4, maker-scaffold12282-snap-gene-0.11, maker-scaffold12284-snap-gene-0.9,
maker-scaffold12285-augustus-gene-0.2, maker-scaffold12290-augustus-gene-0.8, maker-scaffold12295-snap-gene-0.7, maker-scaffold12305-snap-gene-0.9, maker-scaffold12323-augustus-gene-0.7, maker-scaffold12363-augustus-gene-0.4, maker-scaffold12377-augustus-gene-0.13, maker-scaffold12382-augustus-gene-0.4, maker-scaffold12392-snap-gene-0.7, maker-scaffold12407-snap-gene-0.8, maker-scaffold12413-snap-gene-0.6, maker-scaffold12419-augustus-gene-0.11, maker-scaffold12434-snap-gene-0.9, maker-scaffold12436-augustus-gene-0.5, maker-scaffold12438-augustus-gene-0.6, maker-scaffold12440-augustus-gene-0.9, maker-scaffold12465-snap-gene-0.6, maker-scaffold12479-augustus-gene-0.1, maker-scaffold12485-augustus-gene-0.4, maker-scaffold12486-augustus-gene-0.3, maker-scaffold12487-augustus-gene-0.5, maker-scaffold12492-snap-gene-0.6, maker-scaffold12496-snap-gene-0.5, maker-scaffold12503-augustus-gene-0.3, maker-scaffold12528-snap-gene-0.10,
maker-scaffold12532-augustus-gene-0.3, maker-scaffold12543-snap-gene-0.4, maker-scaffold12567-snap-gene-0.5, maker-scaffold12576-augustus-gene-0.6, maker-scaffold12591-augustus-gene-0.5, maker-scaffold12592-snap-gene-0.9, maker-scaffold12637-snap-gene-0.11, maker-scaffold12645-snap-gene-0.5, maker-scaffold12651-augustus-gene-0.11, maker-scaffold12660-snap-gene-0.5, maker-scaffold12669-snap-gene-0.8, maker-scaffold12675-augustus-gene-0.4, maker-scaffold12678-snap-gene-0.9, maker-scaffold12689-snap-gene-0.6, maker-scaffold12693-snap-gene-0.7, maker-scaffold12730-augustus-gene-0.8, maker-scaffold12730-snap-gene-0.11, maker-scaffold12732-snap-gene-0.5, maker-scaffold12741-augustus-gene-0.8, maker-scaffold12744-snap-gene-0.7, maker-scaffold12757-snap-gene-0.6, maker-scaffold12759-augustus-gene-0.3, maker-scaffold12765-augustus-gene-0.11, maker-scaffold12809-augustus-gene-0.5, maker-scaffold12809-augustus-gene-0.6,
maker-scaffold12814-snap-gene-0.6, maker-scaffold12819-augustus-gene-0.13, maker-scaffold12823-snap-gene-0.9, maker-scaffold12827-snap-gene-0.5, maker-scaffold12833-snap-gene-0.4, maker-scaffold12837-augustus-gene-0.5, maker-scaffold12885-augustus-gene-0.6, maker-scaffold12885-augustus-gene-0.7, maker-scaffold12891-augustus-gene-0.9, maker-scaffold12904-augustus-gene-0.3, maker-scaffold12914-snap-gene-0.10, maker-scaffold12929-augustus-gene-0.4, maker-scaffold12937-augustus-gene-0.6, maker-scaffold12941-augustus-gene-0.9, maker-scaffold12944-augustus-gene-0.4, maker-scaffold12948-augustus-gene-0.11, maker-scaffold12950-augustus-gene-0.7, maker-scaffold12950-augustus-gene-0.8, maker-scaffold12956-augustus-gene-0.11, maker-scaffold12956-snap-gene-0.12, maker-scaffold12969-augustus-gene-0.1, maker-scaffold12971-snap-gene-0.11, maker-scaffold12992-augustus-gene-0.4, maker-scaffold12995-snap-gene-0.5, maker-scaffold13007-augustus-gene-0.7,
maker-scaffold13030-snap-gene-0.3, maker-scaffold13032-snap-gene-0.10, maker-scaffold13039-snap-gene-0.4, maker-scaffold13046-snap-gene-0.8, maker-scaffold13055-augustus-gene-0.7, maker-scaffold13059-augustus-gene-0.9, maker-scaffold13070-snap-gene-0.4, maker-scaffold13082-snap-gene-0.8, maker-scaffold13092-augustus-gene-0.5, maker-scaffold13097-augustus-gene-0.6, maker-scaffold13119-snap-gene-0.5, maker-scaffold13131-augustus-gene-0.4, maker-scaffold13138-augustus-gene-0.5, maker-scaffold13146-snap-gene-0.12, maker-scaffold13148-snap-gene-0.5, maker-scaffold13159-snap-gene-0.8, maker-scaffold13165-snap-gene-0.5, maker-scaffold13182-augustus-gene-0.5, maker-scaffold13194-augustus-gene-0.4, maker-scaffold13209-augustus-gene-0.5, maker-scaffold13214-augustus-gene-0.6, maker-scaffold13214-snap-gene-0.7, maker-scaffold13215-snap-gene-0.8, maker-scaffold13221-snap-gene-0.8, maker-scaffold13255-snap-gene-0.10,
maker-scaffold13257-augustus-gene-0.11, maker-scaffold13262-snap-gene-0.10, maker-scaffold13262-snap-gene-0.9, maker-scaffold13264-augustus-gene-0.6, maker-scaffold13266-augustus-gene-0.5, maker-scaffold13309-augustus-gene-0.8, maker-scaffold13315-augustus-gene-0.7, maker-scaffold13322-augustus-gene-0.2, maker-scaffold13328-augustus-gene-0.6, maker-scaffold13331-snap-gene-0.2, maker-scaffold13343-snap-gene-0.6, maker-scaffold13352-snap-gene-0.5, maker-scaffold13358-snap-gene-0.3, maker-scaffold13366-snap-gene-0.9, maker-scaffold13372-augustus-gene-0.10, maker-scaffold13384-augustus-gene-0.12, maker-scaffold13391-snap-gene-0.9, maker-scaffold13399-snap-gene-0.3, maker-scaffold13429-snap-gene-0.6, maker-scaffold13452-snap-gene-0.7, maker-scaffold13456-snap-gene-0.4, maker-scaffold13475-snap-gene-0.16, maker-scaffold13514-snap-gene-0.4, maker-scaffold13522-snap-gene-0.4, maker-scaffold13539-snap-gene-0.5,
maker-scaffold13547-snap-gene-0.10, maker-scaffold13555-augustus-gene-0.6, maker-scaffold13565-augustus-gene-0.5, maker-scaffold13577-snap-gene-0.9, maker-scaffold13601-snap-gene-0.5, maker-scaffold13632-augustus-gene-0.2, maker-scaffold13633-augustus-gene-0.2, maker-scaffold13634-augustus-gene-0.6, maker-scaffold13650-augustus-gene-0.3, maker-scaffold13651-snap-gene-0.9, maker-scaffold13653-snap-gene-0.6, maker-scaffold13653-snap-gene-0.7, maker-scaffold13654-snap-gene-0.8, maker-scaffold13663-snap-gene-0.7, maker-scaffold13664-snap-gene-0.12, maker-scaffold13665-snap-gene-0.8, maker-scaffold13669-augustus-gene-0.4, maker-scaffold13672-augustus-gene-0.2, maker-scaffold13673-snap-gene-0.4, maker-scaffold13681-snap-gene-0.10, maker-scaffold13694-augustus-gene-0.2, maker-scaffold13700-snap-gene-0.14, maker-scaffold13710-snap-gene-0.12, maker-scaffold13718-augustus-gene-0.8, maker-scaffold13728-augustus-gene-0.6,
maker-scaffold13735-snap-gene-0.7, maker-scaffold13741-augustus-gene-0.8, maker-scaffold13745-snap-gene-0.11, maker-scaffold13770-augustus-gene-0.5, maker-scaffold13792-snap-gene-0.4, maker-scaffold13797-snap-gene-0.9, maker-scaffold13802-augustus-gene-0.11, maker-scaffold13828-augustus-gene-0.7, maker-scaffold13837-snap-gene-0.7, maker-scaffold13838-snap-gene-0.5, maker-scaffold13848-augustus-gene-0.5, maker-scaffold13867-snap-gene-0.6, maker-scaffold13869-snap-gene-0.8, maker-scaffold13870-augustus-gene-0.6, maker-scaffold13872-snap-gene-0.7, maker-scaffold13883-snap-gene-0.4, maker-scaffold13885-snap-gene-0.3, maker-scaffold13903-snap-gene-0.7, maker-scaffold13922-snap-gene-0.11, maker-scaffold13929-augustus-gene-0.9, maker-scaffold13931-snap-gene-0.3, maker-scaffold13955-augustus-gene-0.4, maker-scaffold13966-snap-gene-0.5, maker-scaffold13984-snap-gene-0.7, maker-scaffold14002-augustus-gene-0.10,
maker-scaffold14006-augustus-gene-0.3, maker-scaffold14012-snap-gene-0.6, maker-scaffold14014-augustus-gene-0.6, maker-scaffold14018-snap-gene-0.7, maker-scaffold14024-snap-gene-0.5, maker-scaffold14033-snap-gene-0.4, maker-scaffold14039-augustus-gene-0.5, maker-scaffold14057-augustus-gene-0.1, maker-scaffold14059-augustus-gene-0.6, maker-scaffold14067-snap-gene-0.7, maker-scaffold14068-augustus-gene-0.13, maker-scaffold14070-snap-gene-0.4, maker-scaffold14090-snap-gene-0.6, maker-scaffold14134-augustus-gene-0.5, maker-scaffold14138-augustus-gene-0.8, maker-scaffold14142-augustus-gene-0.6, maker-scaffold14158-augustus-gene-0.2, maker-scaffold14167-augustus-gene-0.4, maker-scaffold14171-snap-gene-0.7, maker-scaffold14184-snap-gene-0.3, maker-scaffold14209-augustus-gene-0.4, maker-scaffold14211-snap-gene-0.7, maker-scaffold14221-snap-gene-0.8, maker-scaffold14222-augustus-gene-0.6, maker-scaffold14230-snap-gene-0.6,
maker-scaffold14251-snap-gene-0.2, maker-scaffold14263-augustus-gene-0.2, maker-scaffold14281-snap-gene-0.9, maker-scaffold14287-snap-gene-0.7, maker-scaffold14289-augustus-gene-0.5, maker-scaffold14303-augustus-gene-0.0, maker-scaffold14347-snap-gene-0.10, maker-scaffold14353-augustus-gene-0.7, maker-scaffold14360-snap-gene-0.12, maker-scaffold14371-augustus-gene-0.7, maker-scaffold14381-snap-gene-0.9, maker-scaffold14386-augustus-gene-0.6, maker-scaffold14398-augustus-gene-0.0, maker-scaffold14432-snap-gene-0.9, maker-scaffold14452-augustus-gene-0.3, maker-scaffold14462-snap-gene-0.3, maker-scaffold14467-augustus-gene-0.5, maker-scaffold14476-snap-gene-0.7, maker-scaffold14487-augustus-gene-0.5, maker-scaffold14493-augustus-gene-0.9, maker-scaffold14496-augustus-gene-0.4, maker-scaffold14507-augustus-gene-0.7, maker-scaffold14511-augustus-gene-0.3, maker-scaffold14517-augustus-gene-0.8, maker-scaffold14520-augustus-gene-0.10,
maker-scaffold14524-snap-gene-0.4, maker-scaffold14532-augustus-gene-0.4, maker-scaffold14545-snap-gene-0.4, maker-scaffold14550-snap-gene-0.8, maker-scaffold14552-augustus-gene-0.5, maker-scaffold14559-snap-gene-0.4, maker-scaffold14563-augustus-gene-0.4, maker-scaffold14565-augustus-gene-0.4, maker-scaffold14581-augustus-gene-0.6, maker-scaffold14612-augustus-gene-0.4, maker-scaffold14625-augustus-gene-0.6, maker-scaffold14635-snap-gene-0.2, maker-scaffold14647-augustus-gene-0.2, maker-scaffold14648-snap-gene-0.6, maker-scaffold14652-snap-gene-0.6, maker-scaffold14663-snap-gene-0.7, maker-scaffold14667-snap-gene-0.5, maker-scaffold14675-snap-gene-0.6, maker-scaffold14678-augustus-gene-0.10, maker-scaffold14716-augustus-gene-0.5, maker-scaffold14745-augustus-gene-0.7, maker-scaffold14763-snap-gene-0.4, maker-scaffold14764-snap-gene-0.4, maker-scaffold14791-snap-gene-0.8, maker-scaffold14807-augustus-gene-0.9,
maker-scaffold14832-snap-gene-0.6, maker-scaffold14847-augustus-gene-0.4, maker-scaffold14873-snap-gene-0.5, maker-scaffold14875-augustus-gene-0.7, maker-scaffold14893-augustus-gene-0.6, maker-scaffold14897-augustus-gene-0.7, maker-scaffold14899-snap-gene-0.12, maker-scaffold14926-augustus-gene-0.5, maker-scaffold14946-snap-gene-0.6, maker-scaffold14955-augustus-gene-0.5, maker-scaffold14961-augustus-gene-0.2, maker-scaffold14966-snap-gene-0.10, maker-scaffold14977-augustus-gene-0.5, maker-scaffold14982-augustus-gene-0.5, maker-scaffold15012-snap-gene-0.5, maker-scaffold15014-snap-gene-0.5, maker-scaffold15028-snap-gene-0.7, maker-scaffold15040-snap-gene-0.7, maker-scaffold15041-augustus-gene-0.7, maker-scaffold15044-snap-gene-0.6, maker-scaffold15046-augustus-gene-0.0, maker-scaffold15053-augustus-gene-0.4, maker-scaffold15077-snap-gene-0.6, maker-scaffold15093-snap-gene-0.6, maker-scaffold15109-augustus-gene-0.7,
maker-scaffold15135-augustus-gene-0.5, maker-scaffold15141-augustus-gene-0.4, maker-scaffold15142-augustus-gene-0.7, maker-scaffold15147-snap-gene-0.4, maker-scaffold15181-augustus-gene-0.5, maker-scaffold15191-snap-gene-0.4, maker-scaffold15219-snap-gene-0.8, maker-scaffold15253-snap-gene-0.11, maker-scaffold15261-snap-gene-0.11, maker-scaffold15270-augustus-gene-0.6, maker-scaffold15290-snap-gene-0.5, maker-scaffold15307-augustus-gene-0.6, maker-scaffold15317-augustus-gene-0.2, maker-scaffold15328-snap-gene-0.8, maker-scaffold15345-augustus-gene-0.7, maker-scaffold15345-augustus-gene-0.8, maker-scaffold15373-snap-gene-0.5, maker-scaffold15376-snap-gene-0.1, maker-scaffold15387-snap-gene-0.6, maker-scaffold15410-snap-gene-0.5, maker-scaffold15411-snap-gene-0.4, maker-scaffold15418-augustus-gene-0.5, maker-scaffold15425-augustus-gene-0.4, maker-scaffold15432-snap-gene-0.6, maker-scaffold15433-augustus-gene-0.8,
maker-scaffold15443-augustus-gene-0.6, maker-scaffold15458-augustus-gene-0.4, maker-scaffold15481-snap-gene-0.10, maker-scaffold15481-snap-gene-0.9, maker-scaffold15486-augustus-gene-0.3, maker-scaffold15501-augustus-gene-0.5, maker-scaffold15514-snap-gene-0.6, maker-scaffold15515-augustus-gene-0.6, maker-scaffold15516-snap-gene-0.6, maker-scaffold15530-augustus-gene-0.3, maker-scaffold15531-snap-gene-0.4, maker-scaffold15539-snap-gene-0.9, maker-scaffold15568-augustus-gene-0.6, maker-scaffold15581-snap-gene-0.4, maker-scaffold15608-snap-gene-0.8, maker-scaffold15610-augustus-gene-0.5, maker-scaffold15613-snap-gene-0.6, maker-scaffold15695-snap-gene-0.7, maker-scaffold15704-augustus-gene-0.2, maker-scaffold15716-augustus-gene-0.8, maker-scaffold15761-snap-gene-0.7, maker-scaffold15767-snap-gene-0.8, maker-scaffold15772-augustus-gene-0.2, maker-scaffold15831-augustus-gene-0.6, maker-scaffold15858-augustus-gene-0.3,
maker-scaffold15859-augustus-gene-0.3, maker-scaffold15871-snap-gene-0.8, maker-scaffold15889-augustus-gene-0.3, maker-scaffold15892-augustus-gene-0.10, maker-scaffold15894-snap-gene-0.4, maker-scaffold15901-snap-gene-0.6, maker-scaffold15916-snap-gene-0.5, maker-scaffold15930-augustus-gene-0.3, maker-scaffold15973-augustus-gene-0.6, maker-scaffold15991-augustus-gene-0.2, maker-scaffold15994-augustus-gene-0.4, maker-scaffold15999-augustus-gene-0.5, maker-scaffold16016-augustus-gene-0.5, maker-scaffold16038-snap-gene-0.3, maker-scaffold16039-snap-gene-0.5, maker-scaffold16040-snap-gene-0.7, maker-scaffold16060-snap-gene-0.7, maker-scaffold16064-snap-gene-0.4, maker-scaffold16072-snap-gene-0.4, maker-scaffold16078-augustus-gene-0.5, maker-scaffold16078-snap-gene-0.6, maker-scaffold16081-augustus-gene-0.6, maker-scaffold16089-augustus-gene-0.4, maker-scaffold16102-snap-gene-0.8, maker-scaffold16119-snap-gene-0.10,
maker-scaffold16120-augustus-gene-0.4, maker-scaffold16129-augustus-gene-0.4, maker-scaffold16132-snap-gene-0.4, maker-scaffold16154-snap-gene-0.5, maker-scaffold16167-augustus-gene-0.8, maker-scaffold16170-augustus-gene-0.4, maker-scaffold16171-snap-gene-0.4, maker-scaffold16178-augustus-gene-0.4, maker-scaffold16190-augustus-gene-0.5, maker-scaffold16204-snap-gene-0.7, maker-scaffold16215-snap-gene-0.2, maker-scaffold16216-augustus-gene-0.6, maker-scaffold16271-augustus-gene-0.7, maker-scaffold16273-snap-gene-0.8, maker-scaffold16283-snap-gene-0.8, maker-scaffold16284-augustus-gene-0.3, maker-scaffold16288-snap-gene-0.5, maker-scaffold16308-augustus-gene-0.4, maker-scaffold16317-snap-gene-0.5, maker-scaffold16319-snap-gene-0.6, maker-scaffold16332-snap-gene-0.4, maker-scaffold16360-snap-gene-0.6, maker-scaffold16360-snap-gene-0.7, maker-scaffold16379-augustus-gene-0.2, maker-scaffold16396-snap-gene-0.6

Regulon: augustus_masked-scaffold16133-abinit-gene-0.0 targets
